# Glycine, serine and threonine metabolism - Candidatus Megaera polyxenophila
KEGG pathway mpoy00260
Organism: Candidatus Megaera polyxenophila (Prokaryotes > Bacteria > Alphaproteobacteria > Megaera)
Projected from a reference pathway through KEGG orthologs, so not all of it need apply to this organism.
Only part of this genome's gene assignments is listed here.
Class: Metabolism > Amino acid metabolism

## Reactions
Dihydrolipoylprotein => Lipoylprotein. Dihydrolipoylprotein + NAD+ <=> Lipoylprotein + NADH + H+ (R03815, EC 1.8.1.4). Catalysed by dihydrolipoyl dehydrogenase: lpdA (N3Z16_00940), lpdA (N3Z16_08310).
